Organism: Pseudooceanicola albus. Proteins placed by automatic annotation (unreviewed entries).

Sub-pathway: heme O from protoheme
Step 1 of 1: heme o synthase (EC 2.5.1.141). Genes: ctaB (GR170_05210, A0A6L7FYQ0)
  heme b + (2E,6E)-farnesyl diphosphate + H2O = Fe(II)-heme o + diphosphate [RHEA:28070]

Pathway: heme O biosynthesis (porphyrin-containing compound metabolism) in Pseudooceanicola albus.
